Sulfate assimilation in Claviceps africana

Class: Sulfur metabolism. Proteins placed by automatic annotation (unreviewed entries).

Member: sulfate adenylyltransferase (EC 2.7.7.4); adenylyl-sulfate kinase (EC 2.7.1.25). Genes: MET3 (E4U42_007225, A0A8K0NKX1)
  sulfate + ATP + H(+) = adenosine 5'-phosphosulfate + diphosphate [RHEA:18133]
  adenosine 5'-phosphosulfate + ATP = 3'-phosphoadenylyl sulfate + ADP + H(+) [RHEA:24152]
